# IgSF CAM signaling - Primulina eburnea
KEGG pathway pebu04517
Organism: Primulina eburnea (Eukaryotes > Plants > Eudicots > African violet family)
Projected from a reference pathway through KEGG orthologs, so not all of it need apply to this organism.

Genes:
- 140806283: tubulin alpha chain [K07374]
- 140822034: tubulin alpha-1 chain-like [K07374]
- 140823046: tubulin alpha-5 chain-like isoform X1 [K07374]
- 140823499: tubulin alpha-2 chain [K07374]
- 140824396: tubulin alpha-2 chain-like [K07374]
- 140826507: tubulin alpha-1 chain-like [K07374]
- 140830929: tubulin alpha-5 chain [K07374]
- 140833601: tubulin alpha chain [K07374]
- 140841513: tubulin alpha-2 chain [K07374]
- 140804349: tubulin beta-7 chain [K07375]
- 140806593: tubulin beta-1 chain-like [K07375]
- 140815867: tubulin beta-1 chain [K07375]
- 140816856: tubulin beta-1 chain-like [K07375]
- 140821448: tubulin beta-5 chain-like [K07375]
- 140825350: tubulin beta-5 chain [K07375]
- 140825741: tubulin beta-6 chain-like [K07375]
- 140825985: tubulin beta-1 chain [K07375]
- 140829138: tubulin beta-5 chain-like [K07375]
- 140831218: tubulin beta-2 chain-like [K07375]
- 140832650: tubulin beta-1 chain [K07375]
- 140834017: tubulin beta-2 chain-like [K07375]
- 140834570: tubulin beta-2 chain [K07375]
- 140841051: tubulin beta-1 chain-like [K07375]
- 140803483: dynein light chain 1, cytoplasmic-like [K10418]
- 140808987: dynein light chain 1, cytoplasmic [K10418]
- 140814348: uncharacterized protein [K10418]
- 140832751: uncharacterized protein [K10418]
- 140832950: uncharacterized protein [K10418]
- 140833594: dynein light chain 1, cytoplasmic-like [K10418]
- 140805954: rac-like GTP-binding protein RHO1 [K04392]
- 140809103: rac-like GTP-binding protein ARAC3 [K04392]
- 140812674: rac-like GTP-binding protein RHO1 [K04392]
- 140822090: rac-like GTP-binding protein 5 [K04392]
- 140822829: rac-like GTP-binding protein 3 isoform X1 [K04392]
- 140823749: rac-like GTP-binding protein ARAC3 [K04392]
- 140825428: rac-like GTP-binding protein ARAC7 [K04392]
- 140826666: rac-like GTP-binding protein RAC2 [K04392]
- 140827280: rac-like GTP-binding protein 5 [K04392]
- 140832298: rac-like GTP-binding protein ARAC7 [K04392]
- 140836020: rac-like GTP-binding protein RAC13 [K04392]
- 140836463: rac-like GTP-binding protein ARAC1 [K04392]
- 140838364: rac-like GTP-binding protein ARAC1 [K04392]
- 140841808: rac-like GTP-binding protein 5 [K04392]
- 140810879: shaggy-related protein kinase kappa isoform X1 [K03083; EC 2.7.11.26]
- 140811487: shaggy-related protein kinase kappa-like [K03083; EC 2.7.11.26]
- 140813794: shaggy-related protein kinase kappa-like [K03083; EC 2.7.11.26]
- 140813872: shaggy-related protein kinase kappa-like [K03083; EC 2.7.11.26]
- 140821957: actin-related protein 2 isoform X1 [K17260]
- 140807102: actin-related protein 3-like isoform X1 [K18584]
- 140816255: actin-related protein 3-like [K18584]
- 140812604: actin-related protein 2/3 complex subunit 1A-like [K05757]
- 140821033: actin-related protein 2/3 complex subunit 2A isoform X1 [K05758]
- 140833001: actin-related protein 2/3 complex subunit 2B [K05758]
- 140825398: actin-related protein 2/3 complex subunit 3-like isoform X1 [K05756]
- 140832266: actin-related protein 2/3 complex subunit 3 isoform X1 [K05756]
- 140835150: actin-related protein 2/3 complex subunit 4 [K05755]
- 140823410: actin-related protein 2/3 complex subunit 5A isoform X1 [K05754]
- 140809723: mitogen-activated protein kinase homolog NTF6-like [K04371; EC 2.7.11.24]
- 140835224: mitogen-activated protein kinase homolog NTF6-like isoform X1 [K04371; EC 2.7.11.24]
- 140807174: 3-phosphoinositide-dependent protein kinase 2-like isoform X1 [K06276; EC 2.7.11.1]
- 140816490: 3-phosphoinositide-dependent protein kinase 2-like [K06276; EC 2.7.11.1]
- 140803000: uncharacterized protein isoform X1 [K06085]
- 140825446: mitogen-activated protein kinase kinase 6-like [K04368; EC 2.7.12.2]
- 140831598: LOW QUALITY PROTEIN: mitogen-activated protein kinase kinase 6-like [K04368; EC 2.7.12.2]
